Organism: Pectobacterium carotovorum subsp. carotovorum PC1. Proteins placed by automatic annotation (unreviewed entries).

Sub-pathway: menaquinol from 1,4-dihydroxy-2-naphthoate
Step 1 of 2: 1,4-dihydroxy-2-naphthoate polyprenyltransferase (EC 2.5.1.74). Genes: menA (PC1_0164, C6DHM5)
  an all-trans-polyprenyl diphosphate + 1,4-dihydroxy-2-naphthoate + H(+) = a 2-demethylmenaquinol + CO2 + diphosphate [RHEA:26478]

Not placed at a step:
Member: isochorismate synthase (EC 5.4.4.2). Genes: menF (PC1_1110, C6DBP1)
  chorismate = isochorismate [RHEA:18985]
Member: 2-succinyl-6-hydroxy-2,4-cyclohexadiene-1-carboxylate synthase (EC 4.2.99.20). Genes: menH (PC1_1112, C6DBP3)
  5-enolpyruvoyl-6-hydroxy-2-succinyl-cyclohex-3-ene-1-carboxylate = (1R,6R)-6-hydroxy-2-succinyl-cyclohexa-2,4-diene-1-carboxylate + pyruvate [RHEA:25597]
Member: 1,4-dihydroxy-2-naphthoyl-CoA hydrolase (EC 3.1.2.28). Genes: menI (PC1_2452, C6DKN2)
  1,4-dihydroxy-2-naphthoyl-CoA + H2O = 1,4-dihydroxy-2-naphthoate + CoA + H(+) [RHEA:26309]
Member: 1,4-dihydroxy-2-naphthoyl-CoA synthase (EC 4.1.3.36). Genes: menB (PC1_1113, C6DBP4)
  2-succinylbenzoyl-CoA + H(+) = 1,4-dihydroxy-2-naphthoyl-CoA + H2O [RHEA:26562]
Other members. Genes: PC1_2219 (C6DIY8)

Pathway: menaquinone biosynthesis (quinol/quinone metabolism) in Pectobacterium carotovorum subsp. carotovorum PC1.
